MapMan bin: DNA damage response > base excision repair (BER) > formamidopyrimidine-DNA glycosylase (FPG1)
Species: Davidia involucrata
Database: MapMan bin assignment (PLAZA 5.0)
Identifier: 14.5.1
Parent bin: DNA damage response > base excision repair (BER)

Genes assigned to this bin (3):
- Dinv30625
- Dinv01702
- Dinv21460
